Organism: Solanum lycopersicum
Source: MapMan bin assignment (PLAZA 5.0)

Genes assigned to this bin (10):
- LOC104644916 (protein RALF-like 22)
- Solyc09g092235.1
- LOC101266778 (protein RALF-like 34)
- Solyc12g098510.1
- LOC101250742 (rapid alkalinization factor)
- LOC101247044 (protein RALF-like 22)
- LOC101263243 (rapid alkalinization factor)
- LOC101251815 (rapid alkalinization factor)
- Solyc12g005460.2
- Solyc02g014290.1

MapMan bin: Phytohormone action > signalling peptides > CRP (cysteine-rich-peptide) category > RALF/RALFL-peptide activity > RALF/RALFL-precursor polypeptide
Identifier: 11.10.2.4.1
Parent bin: Phytohormone action > signalling peptides > CRP (cysteine-rich-peptide) category > RALF/RALFL-peptide activity
